Organism: Microbacterium marinum. Proteins placed by automatic annotation (unreviewed entries).

Sub-pathway: FMN from riboflavin (ATP route)
Step 1 of 1: riboflavin kinase (EC 2.7.1.26); FAD synthase (EC 2.7.7.2). Genes: BKA24_001216 (A0A7W7BPN1)
  riboflavin + ATP = FMN + ADP + H(+) [RHEA:14357]
  FMN + ATP + H(+) = FAD + diphosphate [RHEA:17237]

Pathway: FMN biosynthesis (cofactor biosynthesis) in Microbacterium marinum.
